EMBL GEMs Nesterenkonia jeotgali CD08 7: Alanine and Aspartate Metabolism
Organism: Nesterenkonia jeotgali CD08 7
4 reactions and 8 genes.
The model file names no subsystems; reactions are grouped by the subsystem or pathway that their identifiers have in BiGG, VMH, KEGG or MetaCyc, so a group may be only a fragment of its pathway.

1. Alanine racemase, EC 5.1.1.1
   L-Alanine ⇌ D-Alanine  (cytosol)
   Genes: WP_083504571.1

2. L-alanine transaminase, EC 2.6.1.2
   2-Oxoglutarate + L-Alanine ⇌ L-Glutamate + Pyruvate  (cytosol)
   Genes: WP_058887680.1 or WP_058888488.1

3. Aspartate transaminase, EC 2.6.1.1
   2-Oxoglutarate + L-Aspartate ⇌ L-Glutamate + Oxaloacetate  (cytosol)
   Genes: WP_058887232.1 or WP_058887258.1 or WP_058887547.1 or WP_058888241.1

4. Aspartate semialdehyde dehydrogenase  irreversible, EC 1.2.1.11
   4-Phospho-L-aspartate + H+ + NADPH → L-Aspartate 4-semialdehyde + NADP+ + Phosphate  (cytosol)
   Genes: WP_058887557.1

Genes: WP_083504571.1, WP_058887680.1, WP_058888488.1, WP_058887557.1, WP_058887232.1, WP_058887258.1, WP_058887547.1, WP_058888241.1